# Pentose and glucuronate interconversions - Psychroflexus sp. ALD_RP9
KEGG pathway psyd00040
Organism: Psychroflexus sp. ALD_RP9 (Prokaryotes > Bacteria > Bacteroidota > Psychroflexus)
Projected from a reference pathway through KEGG orthologs, so not all of it need apply to this organism.
Only part of this genome's gene assignments is listed here.
Class: Metabolism > Carbohydrate metabolism

Reactions:
- UDP-glucose <=> UDP-glucuronate. UDP-glucose + H2O + 2 NAD+ <=> UDP-glucuronate + 2 NADH + 2 H+ (R00286, EC 1.1.1.22). Catalysed by UDPglucose 6-dehydrogenase: IMZ30_05520.
- D-Glucuronate <=> L-Gulonate. L-Gulonate + NADP+ <=> D-Glucuronate + NADPH + H+ (R01481, EC 1.1.1.2). Catalysed by alcohol dehydrogenase (NADP+): IMZ30_01125.
- D-Ribulose 5-phosphate <=> D-Xylulose 5-phosphate (R01529, EC 5.1.3.1). Catalysed by ribulose-phosphate 3-epimerase: IMZ30_09970.
